Organism: Fragaria vesca
Source: PlantRegMap (part 3 of 5)
Method: promoter scan with the factor's binding motif, no further support

Genes with the motif in their promoter, continued:
gene14203-v1.0-hybrid gene14221-v1.0-hybrid gene14222-v1.0-hybrid gene14223-v1.0-hybrid gene14225-v1.0-hybrid gene14226-v1.0-hybrid gene14227-v1.0-hybrid gene14229-v1.0-hybrid gene14230-v1.0-hybrid gene14238-v1.0-hybrid gene14240-v1.0-hybrid gene14250-v1.0-hybrid gene14255-v1.0-hybrid gene14263-v1.0-hybrid gene14270-v1.0-hybrid gene14271-v1.0-hybrid gene14273-v1.0-hybrid gene14291-v1.0-hybrid gene14296-v1.0-hybrid gene14297-v1.0-hybrid gene14308-v1.0-hybrid gene14316-v1.0-hybrid gene14320-v1.0-hybrid gene14321-v1.0-hybrid gene14322-v1.0-hybrid
gene14328-v1.0-hybrid gene14343-v1.0-hybrid gene14360-v1.0-hybrid gene14371-v1.0-hybrid gene14372-v1.0-hybrid gene14380-v1.0-hybrid gene14385-v1.0-hybrid gene14392-v1.0-hybrid gene14400-v1.0-hybrid gene14403-v1.0-hybrid gene14404-v1.0-hybrid gene14422-v1.0-hybrid gene14432-v1.0-hybrid gene14433-v1.0-hybrid gene14438-v1.0-hybrid gene14444-v1.0-hybrid gene14446-v1.0-hybrid gene14450-v1.0-hybrid gene14455-v1.0-hybrid gene14463-v1.0-hybrid gene14464-v1.0-hybrid gene14465-v1.0-hybrid gene14471-v1.0-hybrid gene14475-v1.0-hybrid gene14481-v1.0-hybrid
gene14484-v1.0-hybrid gene14488-v1.0-hybrid gene14521-v1.0-hybrid gene14523-v1.0-hybrid gene14524-v1.0-hybrid gene14525-v1.0-hybrid gene14529-v1.0-hybrid gene14531-v1.0-hybrid gene14532-v1.0-hybrid gene14535-v1.0-hybrid gene14540-v1.0-hybrid gene14550-v1.0-hybrid gene14553-v1.0-hybrid gene14555-v1.0-hybrid gene14557-v1.0-hybrid gene14565-v1.0-hybrid gene14578-v1.0-hybrid gene14584-v1.0-hybrid gene14585-v1.0-hybrid gene14590-v1.0-hybrid gene14591-v1.0-hybrid gene14594-v1.0-hybrid gene14595-v1.0-hybrid gene14598-v1.0-hybrid gene14599-v1.0-hybrid
gene14609-v1.0-hybrid gene14615-v1.0-hybrid gene14619-v1.0-hybrid gene14624-v1.0-hybrid gene14633-v1.0-hybrid gene14635-v1.0-hybrid gene14659-v1.0-hybrid gene14661-v1.0-hybrid gene14664-v1.0-hybrid gene14666-v1.0-hybrid gene14673-v1.0-hybrid gene14677-v1.0-hybrid gene14688-v1.0-hybrid gene14695-v1.0-hybrid gene14704-v1.0-hybrid gene14708-v1.0-hybrid gene14712-v1.0-hybrid gene14718-v1.0-hybrid gene14723-v1.0-hybrid gene14749-v1.0-hybrid gene14763-v1.0-hybrid gene14766-v1.0-hybrid gene14768-v1.0-hybrid gene14769-v1.0-hybrid gene14771-v1.0-hybrid
gene14776-v1.0-hybrid gene14780-v1.0-hybrid gene14781-v1.0-hybrid gene14785-v1.0-hybrid gene14786-v1.0-hybrid gene14789-v1.0-hybrid gene14798-v1.0-hybrid gene14802-v1.0-hybrid gene14818-v1.0-hybrid gene14820-v1.0-hybrid gene14824-v1.0-hybrid gene14825-v1.0-hybrid gene14831-v1.0-hybrid gene14832-v1.0-hybrid gene14842-v1.0-hybrid gene14849-v1.0-hybrid gene14854-v1.0-hybrid gene14855-v1.0-hybrid gene14856-v1.0-hybrid gene14869-v1.0-hybrid gene14870-v1.0-hybrid gene14876-v1.0-hybrid gene14877-v1.0-hybrid gene14879-v1.0-hybrid gene14887-v1.0-hybrid
gene14891-v1.0-hybrid gene14893-v1.0-hybrid gene14895-v1.0-hybrid gene14898-v1.0-hybrid gene14901-v1.0-hybrid gene14902-v1.0-hybrid gene14903-v1.0-hybrid gene14908-v1.0-hybrid gene14917-v1.0-hybrid gene14918-v1.0-hybrid gene14930-v1.0-hybrid gene14936-v1.0-hybrid gene14939-v1.0-hybrid gene14941-v1.0-hybrid gene14942-v1.0-hybrid gene14943-v1.0-hybrid gene14957-v1.0-hybrid gene14969-v1.0-hybrid gene14978-v1.0-hybrid gene14979-v1.0-hybrid gene14980-v1.0-hybrid gene14985-v1.0-hybrid gene14992-v1.0-hybrid gene14996-v1.0-hybrid gene14997-v1.0-hybrid
gene15002-v1.0-hybrid gene15009-v1.0-hybrid gene15010-v1.0-hybrid gene15018-v1.0-hybrid gene15025-v1.0-hybrid gene15039-v1.0-hybrid gene15042-v1.0-hybrid gene15043-v1.0-hybrid gene15048-v1.0-hybrid gene15069-v1.0-hybrid gene15070-v1.0-hybrid gene15071-v1.0-hybrid gene15072-v1.0-hybrid gene15076-v1.0-hybrid gene15085-v1.0-hybrid gene15089-v1.0-hybrid gene15092-v1.0-hybrid gene15097-v1.0-hybrid gene15098-v1.0-hybrid gene15103-v1.0-hybrid gene15106-v1.0-hybrid gene15122-v1.0-hybrid gene15124-v1.0-hybrid gene15131-v1.0-hybrid gene15141-v1.0-hybrid
gene15143-v1.0-hybrid gene15151-v1.0-hybrid gene15153-v1.0-hybrid gene15164-v1.0-hybrid gene15170-v1.0-hybrid gene15173-v1.0-hybrid gene15186-v1.0-hybrid gene15188-v1.0-hybrid gene15189-v1.0-hybrid gene15195-v1.0-hybrid gene15196-v1.0-hybrid gene15203-v1.0-hybrid gene15207-v1.0-hybrid gene15208-v1.0-hybrid gene15210-v1.0-hybrid gene15211-v1.0-hybrid gene15213-v1.0-hybrid gene15231-v1.0-hybrid gene15232-v1.0-hybrid gene15237-v1.0-hybrid gene15241-v1.0-hybrid gene15242-v1.0-hybrid gene15249-v1.0-hybrid gene15253-v1.0-hybrid gene15255-v1.0-hybrid
gene15256-v1.0-hybrid gene15261-v1.0-hybrid gene15263-v1.0-hybrid gene15266-v1.0-hybrid gene15269-v1.0-hybrid gene15293-v1.0-hybrid gene15295-v1.0-hybrid gene15299-v1.0-hybrid gene15300-v1.0-hybrid gene15301-v1.0-hybrid gene15307-v1.0-hybrid gene15311-v1.0-hybrid gene15315-v1.0-hybrid gene15321-v1.0-hybrid gene15324-v1.0-hybrid gene15334-v1.0-hybrid gene15336-v1.0-hybrid gene15342-v1.0-hybrid gene15344-v1.0-hybrid gene15345-v1.0-hybrid gene15351-v1.0-hybrid gene15354-v1.0-hybrid gene15355-v1.0-hybrid gene15356-v1.0-hybrid gene15359-v1.0-hybrid
gene15363-v1.0-hybrid gene15367-v1.0-hybrid gene15369-v1.0-hybrid gene15370-v1.0-hybrid gene15376-v1.0-hybrid gene15377-v1.0-hybrid gene15382-v1.0-hybrid gene15384-v1.0-hybrid gene15389-v1.0-hybrid gene15390-v1.0-hybrid gene15397-v1.0-hybrid gene15398-v1.0-hybrid gene15399-v1.0-hybrid gene15401-v1.0-hybrid gene15403-v1.0-hybrid gene15405-v1.0-hybrid gene15406-v1.0-hybrid gene15422-v1.0-hybrid gene15428-v1.0-hybrid gene15430-v1.0-hybrid gene15435-v1.0-hybrid gene15447-v1.0-hybrid gene15451-v1.0-hybrid gene15455-v1.0-hybrid gene15459-v1.0-hybrid
gene15465-v1.0-hybrid gene15468-v1.0-hybrid gene15470-v1.0-hybrid gene15477-v1.0-hybrid gene15481-v1.0-hybrid gene15485-v1.0-hybrid gene15490-v1.0-hybrid gene15491-v1.0-hybrid gene15497-v1.0-hybrid gene15503-v1.0-hybrid gene15506-v1.0-hybrid gene15508-v1.0-hybrid gene15510-v1.0-hybrid gene15511-v1.0-hybrid gene15512-v1.0-hybrid gene15517-v1.0-hybrid gene15521-v1.0-hybrid gene15530-v1.0-hybrid gene15534-v1.0-hybrid gene15535-v1.0-hybrid gene15541-v1.0-hybrid gene15549-v1.0-hybrid gene15563-v1.0-hybrid gene15580-v1.0-hybrid gene15589-v1.0-hybrid
gene15590-v1.0-hybrid gene15603-v1.0-hybrid gene15606-v1.0-hybrid gene15607-v1.0-hybrid gene15609-v1.0-hybrid gene15616-v1.0-hybrid gene15617-v1.0-hybrid gene15618-v1.0-hybrid gene15621-v1.0-hybrid gene15622-v1.0-hybrid gene15631-v1.0-hybrid gene15633-v1.0-hybrid gene15639-v1.0-hybrid gene15647-v1.0-hybrid gene15652-v1.0-hybrid gene15656-v1.0-hybrid gene15657-v1.0-hybrid gene15658-v1.0-hybrid gene15664-v1.0-hybrid gene15672-v1.0-hybrid gene15684-v1.0-hybrid gene15696-v1.0-hybrid gene15697-v1.0-hybrid gene15700-v1.0-hybrid gene15701-v1.0-hybrid
gene15706-v1.0-hybrid gene15708-v1.0-hybrid gene15714-v1.0-hybrid gene15721-v1.0-hybrid gene15722-v1.0-hybrid gene15725-v1.0-hybrid gene15729-v1.0-hybrid gene15733-v1.0-hybrid gene15739-v1.0-hybrid gene15750-v1.0-hybrid gene15751-v1.0-hybrid gene15756-v1.0-hybrid gene15761-v1.0-hybrid gene15768-v1.0-hybrid gene15782-v1.0-hybrid gene15784-v1.0-hybrid gene15786-v1.0-hybrid gene15802-v1.0-hybrid gene15803-v1.0-hybrid gene15815-v1.0-hybrid gene15817-v1.0-hybrid gene15819-v1.0-hybrid gene15820-v1.0-hybrid gene15821-v1.0-hybrid gene15823-v1.0-hybrid
gene15826-v1.0-hybrid gene15834-v1.0-hybrid gene15843-v1.0-hybrid gene15844-v1.0-hybrid gene15846-v1.0-hybrid gene15851-v1.0-hybrid gene15852-v1.0-hybrid gene15858-v1.0-hybrid gene15863-v1.0-hybrid gene15867-v1.0-hybrid gene15868-v1.0-hybrid gene15878-v1.0-hybrid gene15880-v1.0-hybrid gene15889-v1.0-hybrid gene15891-v1.0-hybrid gene15893-v1.0-hybrid gene15904-v1.0-hybrid gene15913-v1.0-hybrid gene15914-v1.0-hybrid gene15921-v1.0-hybrid gene15922-v1.0-hybrid gene15928-v1.0-hybrid gene15935-v1.0-hybrid gene15945-v1.0-hybrid gene15946-v1.0-hybrid
gene15951-v1.0-hybrid gene15954-v1.0-hybrid gene15957-v1.0-hybrid gene15958-v1.0-hybrid gene15959-v1.0-hybrid gene15965-v1.0-hybrid gene15966-v1.0-hybrid gene15973-v1.0-hybrid gene15974-v1.0-hybrid gene15977-v1.0-hybrid gene15978-v1.0-hybrid gene15980-v1.0-hybrid gene15986-v1.0-hybrid gene15987-v1.0-hybrid gene15993-v1.0-hybrid gene15996-v1.0-hybrid gene15997-v1.0-hybrid gene16005-v1.0-hybrid gene16007-v1.0-hybrid gene16010-v1.0-hybrid gene16018-v1.0-hybrid gene16025-v1.0-hybrid gene16027-v1.0-hybrid gene16034-v1.0-hybrid gene16036-v1.0-hybrid
gene16044-v1.0-hybrid gene16046-v1.0-hybrid gene16047-v1.0-hybrid gene16048-v1.0-hybrid gene16049-v1.0-hybrid gene16056-v1.0-hybrid gene16068-v1.0-hybrid gene16080-v1.0-hybrid gene16084-v1.0-hybrid gene16087-v1.0-hybrid gene16098-v1.0-hybrid gene16102-v1.0-hybrid gene16105-v1.0-hybrid gene16108-v1.0-hybrid gene16111-v1.0-hybrid gene16113-v1.0-hybrid gene16117-v1.0-hybrid gene16124-v1.0-hybrid gene16127-v1.0-hybrid gene16148-v1.0-hybrid gene16149-v1.0-hybrid gene16152-v1.0-hybrid gene16153-v1.0-hybrid gene16164-v1.0-hybrid gene16166-v1.0-hybrid
gene16177-v1.0-hybrid gene16182-v1.0-hybrid gene16188-v1.0-hybrid gene16189-v1.0-hybrid gene16192-v1.0-hybrid gene16194-v1.0-hybrid gene16204-v1.0-hybrid gene16206-v1.0-hybrid gene16212-v1.0-hybrid gene16215-v1.0-hybrid gene16217-v1.0-hybrid gene16219-v1.0-hybrid gene16220-v1.0-hybrid gene16230-v1.0-hybrid gene16231-v1.0-hybrid gene16232-v1.0-hybrid gene16237-v1.0-hybrid gene16238-v1.0-hybrid gene16239-v1.0-hybrid gene16240-v1.0-hybrid gene16242-v1.0-hybrid gene16261-v1.0-hybrid gene16266-v1.0-hybrid gene16268-v1.0-hybrid gene16272-v1.0-hybrid
gene16274-v1.0-hybrid gene16276-v1.0-hybrid gene16280-v1.0-hybrid gene16293-v1.0-hybrid gene16301-v1.0-hybrid gene16303-v1.0-hybrid gene16305-v1.0-hybrid gene16307-v1.0-hybrid gene16310-v1.0-hybrid gene16312-v1.0-hybrid gene16313-v1.0-hybrid gene16319-v1.0-hybrid gene16328-v1.0-hybrid gene16332-v1.0-hybrid gene16334-v1.0-hybrid gene16335-v1.0-hybrid gene16336-v1.0-hybrid gene16362-v1.0-hybrid gene16363-v1.0-hybrid gene16367-v1.0-hybrid gene16373-v1.0-hybrid gene16377-v1.0-hybrid gene16384-v1.0-hybrid gene16386-v1.0-hybrid gene16390-v1.0-hybrid
gene16393-v1.0-hybrid gene16396-v1.0-hybrid gene16400-v1.0-hybrid gene16404-v1.0-hybrid gene16406-v1.0-hybrid gene16415-v1.0-hybrid gene16425-v1.0-hybrid gene16429-v1.0-hybrid gene16435-v1.0-hybrid gene16441-v1.0-hybrid gene16442-v1.0-hybrid gene16465-v1.0-hybrid gene16466-v1.0-hybrid gene16467-v1.0-hybrid gene16471-v1.0-hybrid gene16477-v1.0-hybrid gene16478-v1.0-hybrid gene16482-v1.0-hybrid gene16483-v1.0-hybrid gene16490-v1.0-hybrid gene16491-v1.0-hybrid gene16492-v1.0-hybrid gene16493-v1.0-hybrid gene16506-v1.0-hybrid gene16510-v1.0-hybrid
gene16513-v1.0-hybrid gene16534-v1.0-hybrid gene16539-v1.0-hybrid gene16540-v1.0-hybrid gene16541-v1.0-hybrid gene16554-v1.0-hybrid gene16560-v1.0-hybrid gene16575-v1.0-hybrid gene16581-v1.0-hybrid gene16585-v1.0-hybrid gene16594-v1.0-hybrid gene16595-v1.0-hybrid gene16601-v1.0-hybrid gene16603-v1.0-hybrid gene16608-v1.0-hybrid gene16613-v1.0-hybrid gene16615-v1.0-hybrid gene16625-v1.0-hybrid gene16628-v1.0-hybrid gene16633-v1.0-hybrid gene16635-v1.0-hybrid gene16637-v1.0-hybrid gene16653-v1.0-hybrid gene16657-v1.0-hybrid gene16658-v1.0-hybrid
gene16663-v1.0-hybrid gene16665-v1.0-hybrid gene16668-v1.0-hybrid gene16669-v1.0-hybrid gene16670-v1.0-hybrid gene16671-v1.0-hybrid gene16679-v1.0-hybrid gene16683-v1.0-hybrid gene16686-v1.0-hybrid gene16691-v1.0-hybrid gene16694-v1.0-hybrid gene16695-v1.0-hybrid gene16696-v1.0-hybrid gene16712-v1.0-hybrid gene16714-v1.0-hybrid gene16715-v1.0-hybrid gene16717-v1.0-hybrid gene16727-v1.0-hybrid gene16734-v1.0-hybrid gene16739-v1.0-hybrid gene16752-v1.0-hybrid gene16758-v1.0-hybrid gene16767-v1.0-hybrid gene16777-v1.0-hybrid gene16785-v1.0-hybrid
gene16787-v1.0-hybrid gene16788-v1.0-hybrid gene16790-v1.0-hybrid gene16793-v1.0-hybrid gene16796-v1.0-hybrid gene16798-v1.0-hybrid gene16802-v1.0-hybrid gene16805-v1.0-hybrid gene16822-v1.0-hybrid gene16833-v1.0-hybrid gene16859-v1.0-hybrid gene16867-v1.0-hybrid gene16869-v1.0-hybrid gene16871-v1.0-hybrid gene16878-v1.0-hybrid gene16879-v1.0-hybrid gene16880-v1.0-hybrid gene16883-v1.0-hybrid gene16889-v1.0-hybrid gene16894-v1.0-hybrid gene16914-v1.0-hybrid gene16915-v1.0-hybrid gene16917-v1.0-hybrid gene16921-v1.0-hybrid gene16942-v1.0-hybrid
gene16953-v1.0-hybrid gene16967-v1.0-hybrid gene16979-v1.0-hybrid gene16991-v1.0-hybrid gene17000-v1.0-hybrid gene17001-v1.0-hybrid gene17002-v1.0-hybrid gene17016-v1.0-hybrid gene17020-v1.0-hybrid gene17023-v1.0-hybrid gene17025-v1.0-hybrid gene17039-v1.0-hybrid gene17044-v1.0-hybrid gene17045-v1.0-hybrid gene17055-v1.0-hybrid gene17057-v1.0-hybrid gene17059-v1.0-hybrid gene17061-v1.0-hybrid gene17063-v1.0-hybrid gene17065-v1.0-hybrid gene17067-v1.0-hybrid gene17085-v1.0-hybrid gene17087-v1.0-hybrid gene17089-v1.0-hybrid gene17096-v1.0-hybrid
gene17101-v1.0-hybrid gene17105-v1.0-hybrid gene17113-v1.0-hybrid gene17120-v1.0-hybrid gene17127-v1.0-hybrid gene17128-v1.0-hybrid gene17137-v1.0-hybrid gene17142-v1.0-hybrid gene17157-v1.0-hybrid gene17171-v1.0-hybrid gene17172-v1.0-hybrid gene17178-v1.0-hybrid gene17180-v1.0-hybrid gene17184-v1.0-hybrid gene17191-v1.0-hybrid gene17193-v1.0-hybrid gene17201-v1.0-hybrid gene17214-v1.0-hybrid gene17222-v1.0-hybrid gene17224-v1.0-hybrid gene17228-v1.0-hybrid gene17232-v1.0-hybrid gene17237-v1.0-hybrid gene17243-v1.0-hybrid gene17250-v1.0-hybrid
gene17263-v1.0-hybrid gene17267-v1.0-hybrid gene17284-v1.0-hybrid gene17291-v1.0-hybrid gene17296-v1.0-hybrid gene17298-v1.0-hybrid gene17301-v1.0-hybrid gene17302-v1.0-hybrid gene17316-v1.0-hybrid gene17317-v1.0-hybrid gene17321-v1.0-hybrid gene17334-v1.0-hybrid gene17338-v1.0-hybrid gene17341-v1.0-hybrid gene17342-v1.0-hybrid gene17345-v1.0-hybrid gene17346-v1.0-hybrid gene17350-v1.0-hybrid gene17351-v1.0-hybrid gene17352-v1.0-hybrid gene17355-v1.0-hybrid gene17362-v1.0-hybrid gene17364-v1.0-hybrid gene17366-v1.0-hybrid gene17384-v1.0-hybrid
gene17386-v1.0-hybrid gene17402-v1.0-hybrid gene17407-v1.0-hybrid gene17410-v1.0-hybrid gene17413-v1.0-hybrid gene17430-v1.0-hybrid gene17433-v1.0-hybrid gene17437-v1.0-hybrid gene17448-v1.0-hybrid gene17451-v1.0-hybrid gene17452-v1.0-hybrid gene17459-v1.0-hybrid gene17464-v1.0-hybrid gene17471-v1.0-hybrid gene17479-v1.0-hybrid gene17499-v1.0-hybrid gene17501-v1.0-hybrid gene17509-v1.0-hybrid gene17514-v1.0-hybrid gene17516-v1.0-hybrid gene17523-v1.0-hybrid gene17526-v1.0-hybrid gene17533-v1.0-hybrid gene17539-v1.0-hybrid gene17541-v1.0-hybrid
gene17546-v1.0-hybrid gene17547-v1.0-hybrid gene17561-v1.0-hybrid gene17565-v1.0-hybrid gene17574-v1.0-hybrid gene17580-v1.0-hybrid gene17586-v1.0-hybrid gene17587-v1.0-hybrid gene17588-v1.0-hybrid gene17590-v1.0-hybrid gene17591-v1.0-hybrid gene17595-v1.0-hybrid gene17596-v1.0-hybrid gene17597-v1.0-hybrid gene17599-v1.0-hybrid gene17608-v1.0-hybrid gene17612-v1.0-hybrid gene17613-v1.0-hybrid gene17615-v1.0-hybrid gene17625-v1.0-hybrid gene17626-v1.0-hybrid gene17629-v1.0-hybrid gene17639-v1.0-hybrid gene17653-v1.0-hybrid gene17654-v1.0-hybrid
gene17656-v1.0-hybrid gene17661-v1.0-hybrid gene17664-v1.0-hybrid gene17674-v1.0-hybrid gene17675-v1.0-hybrid gene17680-v1.0-hybrid gene17683-v1.0-hybrid gene17685-v1.0-hybrid gene17687-v1.0-hybrid gene17692-v1.0-hybrid gene17698-v1.0-hybrid gene17699-v1.0-hybrid gene17706-v1.0-hybrid gene17716-v1.0-hybrid gene17724-v1.0-hybrid gene17727-v1.0-hybrid gene17731-v1.0-hybrid gene17740-v1.0-hybrid gene17746-v1.0-hybrid gene17748-v1.0-hybrid gene17756-v1.0-hybrid gene17759-v1.0-hybrid gene17760-v1.0-hybrid gene17763-v1.0-hybrid gene17790-v1.0-hybrid
gene17797-v1.0-hybrid gene17805-v1.0-hybrid gene17810-v1.0-hybrid gene17820-v1.0-hybrid gene17821-v1.0-hybrid gene17826-v1.0-hybrid gene17827-v1.0-hybrid gene17835-v1.0-hybrid gene17837-v1.0-hybrid gene17840-v1.0-hybrid gene17851-v1.0-hybrid gene17852-v1.0-hybrid gene17858-v1.0-hybrid gene17863-v1.0-hybrid gene17866-v1.0-hybrid gene17868-v1.0-hybrid gene17881-v1.0-hybrid gene17883-v1.0-hybrid gene17890-v1.0-hybrid gene17891-v1.0-hybrid gene17901-v1.0-hybrid gene17908-v1.0-hybrid gene17909-v1.0-hybrid gene17911-v1.0-hybrid gene17913-v1.0-hybrid
gene17926-v1.0-hybrid gene17928-v1.0-hybrid gene17934-v1.0-hybrid gene17946-v1.0-hybrid gene17966-v1.0-hybrid gene17976-v1.0-hybrid gene17988-v1.0-hybrid gene17997-v1.0-hybrid gene17998-v1.0-hybrid gene18009-v1.0-hybrid gene18011-v1.0-hybrid gene18014-v1.0-hybrid gene18015-v1.0-hybrid gene18018-v1.0-hybrid gene18028-v1.0-hybrid gene18030-v1.0-hybrid gene18032-v1.0-hybrid gene18037-v1.0-hybrid gene18053-v1.0-hybrid gene18060-v1.0-hybrid gene18070-v1.0-hybrid gene18083-v1.0-hybrid gene18091-v1.0-hybrid gene18094-v1.0-hybrid gene18098-v1.0-hybrid
gene18103-v1.0-hybrid gene18105-v1.0-hybrid gene18110-v1.0-hybrid gene18111-v1.0-hybrid gene18112-v1.0-hybrid gene18118-v1.0-hybrid gene18121-v1.0-hybrid gene18140-v1.0-hybrid gene18141-v1.0-hybrid gene18147-v1.0-hybrid gene18150-v1.0-hybrid gene18158-v1.0-hybrid gene18164-v1.0-hybrid gene18168-v1.0-hybrid gene18169-v1.0-hybrid gene18179-v1.0-hybrid gene18182-v1.0-hybrid gene18190-v1.0-hybrid gene18191-v1.0-hybrid gene18197-v1.0-hybrid gene18209-v1.0-hybrid gene18215-v1.0-hybrid gene18218-v1.0-hybrid gene18221-v1.0-hybrid gene18222-v1.0-hybrid
gene18229-v1.0-hybrid gene18230-v1.0-hybrid gene18231-v1.0-hybrid gene18238-v1.0-hybrid gene18241-v1.0-hybrid gene18244-v1.0-hybrid gene18245-v1.0-hybrid gene18246-v1.0-hybrid gene18251-v1.0-hybrid gene18252-v1.0-hybrid gene18253-v1.0-hybrid gene18261-v1.0-hybrid gene18262-v1.0-hybrid gene18265-v1.0-hybrid gene18266-v1.0-hybrid gene18270-v1.0-hybrid gene18282-v1.0-hybrid gene18286-v1.0-hybrid gene18287-v1.0-hybrid gene18288-v1.0-hybrid gene18292-v1.0-hybrid gene18293-v1.0-hybrid gene18294-v1.0-hybrid gene18299-v1.0-hybrid gene18303-v1.0-hybrid
gene18305-v1.0-hybrid gene18314-v1.0-hybrid gene18315-v1.0-hybrid gene18317-v1.0-hybrid gene18321-v1.0-hybrid gene18322-v1.0-hybrid gene18326-v1.0-hybrid gene18334-v1.0-hybrid gene18335-v1.0-hybrid gene18338-v1.0-hybrid gene18341-v1.0-hybrid gene18346-v1.0-hybrid gene18357-v1.0-hybrid gene18375-v1.0-hybrid gene18378-v1.0-hybrid gene18380-v1.0-hybrid gene18386-v1.0-hybrid gene18389-v1.0-hybrid gene18391-v1.0-hybrid gene18392-v1.0-hybrid gene18396-v1.0-hybrid gene18407-v1.0-hybrid gene18413-v1.0-hybrid gene18424-v1.0-hybrid gene18425-v1.0-hybrid
gene18432-v1.0-hybrid gene18448-v1.0-hybrid gene18453-v1.0-hybrid gene18454-v1.0-hybrid gene18456-v1.0-hybrid gene18458-v1.0-hybrid gene18478-v1.0-hybrid gene18481-v1.0-hybrid gene18490-v1.0-hybrid gene18499-v1.0-hybrid gene18509-v1.0-hybrid gene18513-v1.0-hybrid gene18514-v1.0-hybrid gene18516-v1.0-hybrid gene18528-v1.0-hybrid gene18533-v1.0-hybrid gene18537-v1.0-hybrid gene18539-v1.0-hybrid gene18541-v1.0-hybrid gene18545-v1.0-hybrid gene18548-v1.0-hybrid gene18576-v1.0-hybrid gene18579-v1.0-hybrid gene18580-v1.0-hybrid gene18586-v1.0-hybrid
gene18591-v1.0-hybrid gene18605-v1.0-hybrid gene18609-v1.0-hybrid gene18631-v1.0-hybrid gene18657-v1.0-hybrid gene18658-v1.0-hybrid gene18660-v1.0-hybrid gene18664-v1.0-hybrid gene18676-v1.0-hybrid gene18684-v1.0-hybrid gene18693-v1.0-hybrid gene18699-v1.0-hybrid gene18702-v1.0-hybrid gene18706-v1.0-hybrid gene18710-v1.0-hybrid gene18715-v1.0-hybrid gene18716-v1.0-hybrid gene18717-v1.0-hybrid gene18722-v1.0-hybrid gene18723-v1.0-hybrid gene18728-v1.0-hybrid gene18737-v1.0-hybrid gene18741-v1.0-hybrid gene18755-v1.0-hybrid gene18756-v1.0-hybrid
gene18766-v1.0-hybrid gene18767-v1.0-hybrid gene18772-v1.0-hybrid gene18778-v1.0-hybrid gene18786-v1.0-hybrid gene18793-v1.0-hybrid gene18796-v1.0-hybrid gene18799-v1.0-hybrid gene18801-v1.0-hybrid gene18806-v1.0-hybrid gene18807-v1.0-hybrid gene18815-v1.0-hybrid gene18855-v1.0-hybrid gene18859-v1.0-hybrid gene18864-v1.0-hybrid gene18868-v1.0-hybrid gene18869-v1.0-hybrid gene18870-v1.0-hybrid gene18871-v1.0-hybrid gene18878-v1.0-hybrid gene18879-v1.0-hybrid gene18882-v1.0-hybrid gene18884-v1.0-hybrid gene18890-v1.0-hybrid gene18892-v1.0-hybrid
gene18906-v1.0-hybrid gene18912-v1.0-hybrid gene18925-v1.0-hybrid gene18928-v1.0-hybrid gene18941-v1.0-hybrid gene18947-v1.0-hybrid gene18952-v1.0-hybrid gene18961-v1.0-hybrid gene18964-v1.0-hybrid gene18980-v1.0-hybrid gene18983-v1.0-hybrid gene19002-v1.0-hybrid gene19003-v1.0-hybrid gene19010-v1.0-hybrid gene19020-v1.0-hybrid gene19029-v1.0-hybrid gene19030-v1.0-hybrid gene19040-v1.0-hybrid gene19041-v1.0-hybrid gene19044-v1.0-hybrid gene19049-v1.0-hybrid gene19054-v1.0-hybrid gene19064-v1.0-hybrid gene19079-v1.0-hybrid gene19080-v1.0-hybrid
gene19091-v1.0-hybrid gene19095-v1.0-hybrid gene19099-v1.0-hybrid gene19104-v1.0-hybrid gene19105-v1.0-hybrid gene19116-v1.0-hybrid gene19125-v1.0-hybrid gene19127-v1.0-hybrid gene19128-v1.0-hybrid gene19132-v1.0-hybrid gene19140-v1.0-hybrid gene19150-v1.0-hybrid gene19157-v1.0-hybrid gene19190-v1.0-hybrid gene19196-v1.0-hybrid gene19198-v1.0-hybrid gene19206-v1.0-hybrid gene19211-v1.0-hybrid gene19212-v1.0-hybrid gene19214-v1.0-hybrid gene19216-v1.0-hybrid gene19217-v1.0-hybrid gene19219-v1.0-hybrid gene19232-v1.0-hybrid gene19240-v1.0-hybrid
gene19241-v1.0-hybrid gene19243-v1.0-hybrid gene19244-v1.0-hybrid gene19256-v1.0-hybrid gene19283-v1.0-hybrid gene19286-v1.0-hybrid gene19299-v1.0-hybrid gene19300-v1.0-hybrid gene19309-v1.0-hybrid gene19313-v1.0-hybrid gene19314-v1.0-hybrid gene19315-v1.0-hybrid gene19325-v1.0-hybrid gene19326-v1.0-hybrid gene19327-v1.0-hybrid gene19328-v1.0-hybrid gene19337-v1.0-hybrid gene19364-v1.0-hybrid gene19394-v1.0-hybrid gene19407-v1.0-hybrid gene19408-v1.0-hybrid gene19411-v1.0-hybrid gene19412-v1.0-hybrid gene19416-v1.0-hybrid gene19417-v1.0-hybrid
gene19418-v1.0-hybrid gene19419-v1.0-hybrid gene19421-v1.0-hybrid gene19431-v1.0-hybrid gene19449-v1.0-hybrid gene19450-v1.0-hybrid gene19451-v1.0-hybrid gene19452-v1.0-hybrid gene19455-v1.0-hybrid gene19457-v1.0-hybrid gene19461-v1.0-hybrid gene19475-v1.0-hybrid gene19479-v1.0-hybrid gene19481-v1.0-hybrid gene19510-v1.0-hybrid gene19514-v1.0-hybrid gene19517-v1.0-hybrid gene19519-v1.0-hybrid gene19529-v1.0-hybrid gene19531-v1.0-hybrid gene19532-v1.0-hybrid gene19536-v1.0-hybrid gene19545-v1.0-hybrid gene19546-v1.0-hybrid gene19548-v1.0-hybrid
gene19550-v1.0-hybrid gene19573-v1.0-hybrid gene19590-v1.0-hybrid gene19591-v1.0-hybrid gene19600-v1.0-hybrid gene19601-v1.0-hybrid gene19615-v1.0-hybrid gene19618-v1.0-hybrid gene19630-v1.0-hybrid gene19635-v1.0-hybrid gene19637-v1.0-hybrid gene19642-v1.0-hybrid gene19648-v1.0-hybrid gene19655-v1.0-hybrid gene19656-v1.0-hybrid gene19666-v1.0-hybrid gene19679-v1.0-hybrid gene19681-v1.0-hybrid gene19682-v1.0-hybrid gene19683-v1.0-hybrid gene19684-v1.0-hybrid gene19686-v1.0-hybrid gene19712-v1.0-hybrid gene19714-v1.0-hybrid gene19721-v1.0-hybrid
gene19734-v1.0-hybrid gene19736-v1.0-hybrid gene19751-v1.0-hybrid gene19758-v1.0-hybrid gene19759-v1.0-hybrid gene19760-v1.0-hybrid gene19767-v1.0-hybrid gene19768-v1.0-hybrid gene19771-v1.0-hybrid gene19776-v1.0-hybrid gene19777-v1.0-hybrid gene19792-v1.0-hybrid gene19800-v1.0-hybrid gene19812-v1.0-hybrid gene19824-v1.0-hybrid gene19825-v1.0-hybrid gene19826-v1.0-hybrid gene19827-v1.0-hybrid gene19831-v1.0-hybrid gene19853-v1.0-hybrid gene19860-v1.0-hybrid gene19861-v1.0-hybrid gene19862-v1.0-hybrid gene19865-v1.0-hybrid gene19866-v1.0-hybrid
gene19868-v1.0-hybrid gene19875-v1.0-hybrid gene19876-v1.0-hybrid gene19878-v1.0-hybrid gene19879-v1.0-hybrid gene19882-v1.0-hybrid gene19883-v1.0-hybrid gene19884-v1.0-hybrid gene19890-v1.0-hybrid gene19892-v1.0-hybrid gene19895-v1.0-hybrid gene19899-v1.0-hybrid gene19915-v1.0-hybrid gene19918-v1.0-hybrid gene19920-v1.0-hybrid gene19923-v1.0-hybrid gene19932-v1.0-hybrid gene19933-v1.0-hybrid gene19935-v1.0-hybrid gene19936-v1.0-hybrid gene19947-v1.0-hybrid gene19948-v1.0-hybrid gene19949-v1.0-hybrid gene19952-v1.0-hybrid gene19953-v1.0-hybrid
gene19961-v1.0-hybrid gene19962-v1.0-hybrid gene19963-v1.0-hybrid gene19968-v1.0-hybrid gene19986-v1.0-hybrid gene19994-v1.0-hybrid gene20028-v1.0-hybrid gene20032-v1.0-hybrid gene20034-v1.0-hybrid gene20035-v1.0-hybrid gene20036-v1.0-hybrid gene20038-v1.0-hybrid gene20041-v1.0-hybrid gene20048-v1.0-hybrid gene20058-v1.0-hybrid gene20073-v1.0-hybrid gene20075-v1.0-hybrid gene20083-v1.0-hybrid gene20085-v1.0-hybrid gene20086-v1.0-hybrid gene20092-v1.0-hybrid gene20093-v1.0-hybrid gene20094-v1.0-hybrid gene20098-v1.0-hybrid gene20101-v1.0-hybrid
gene20108-v1.0-hybrid gene20118-v1.0-hybrid gene20119-v1.0-hybrid gene20122-v1.0-hybrid gene20126-v1.0-hybrid gene20127-v1.0-hybrid gene20138-v1.0-hybrid gene20142-v1.0-hybrid gene20145-v1.0-hybrid gene20148-v1.0-hybrid gene20149-v1.0-hybrid gene20155-v1.0-hybrid gene20162-v1.0-hybrid gene20165-v1.0-hybrid gene20169-v1.0-hybrid gene20174-v1.0-hybrid gene20186-v1.0-hybrid gene20190-v1.0-hybrid gene20191-v1.0-hybrid gene20192-v1.0-hybrid gene20197-v1.0-hybrid gene20207-v1.0-hybrid gene20219-v1.0-hybrid gene20222-v1.0-hybrid gene20223-v1.0-hybrid
gene20224-v1.0-hybrid gene20225-v1.0-hybrid gene20231-v1.0-hybrid gene20232-v1.0-hybrid gene20241-v1.0-hybrid gene20246-v1.0-hybrid gene20264-v1.0-hybrid gene20267-v1.0-hybrid gene20271-v1.0-hybrid gene20272-v1.0-hybrid gene20290-v1.0-hybrid gene20297-v1.0-hybrid gene20299-v1.0-hybrid gene20314-v1.0-hybrid gene20319-v1.0-hybrid gene20320-v1.0-hybrid gene20324-v1.0-hybrid gene20332-v1.0-hybrid gene20333-v1.0-hybrid gene20340-v1.0-hybrid gene20341-v1.0-hybrid gene20343-v1.0-hybrid gene20349-v1.0-hybrid gene20352-v1.0-hybrid gene20354-v1.0-hybrid
gene20357-v1.0-hybrid gene20364-v1.0-hybrid gene20367-v1.0-hybrid gene20387-v1.0-hybrid gene20399-v1.0-hybrid gene20400-v1.0-hybrid gene20412-v1.0-hybrid gene20414-v1.0-hybrid gene20420-v1.0-hybrid gene20434-v1.0-hybrid gene20435-v1.0-hybrid gene20439-v1.0-hybrid gene20447-v1.0-hybrid gene20461-v1.0-hybrid gene20462-v1.0-hybrid gene20464-v1.0-hybrid gene20472-v1.0-hybrid gene20475-v1.0-hybrid gene20479-v1.0-hybrid gene20482-v1.0-hybrid gene20495-v1.0-hybrid gene20505-v1.0-hybrid gene20513-v1.0-hybrid gene20514-v1.0-hybrid gene20521-v1.0-hybrid
gene20528-v1.0-hybrid gene20529-v1.0-hybrid gene20530-v1.0-hybrid gene20531-v1.0-hybrid gene20544-v1.0-hybrid gene20562-v1.0-hybrid gene20572-v1.0-hybrid gene20574-v1.0-hybrid gene20575-v1.0-hybrid gene20579-v1.0-hybrid gene20580-v1.0-hybrid gene20582-v1.0-hybrid gene20584-v1.0-hybrid gene20596-v1.0-hybrid gene20600-v1.0-hybrid gene20601-v1.0-hybrid gene20606-v1.0-hybrid gene20610-v1.0-hybrid gene20620-v1.0-hybrid gene20622-v1.0-hybrid gene20625-v1.0-hybrid gene20626-v1.0-hybrid gene20627-v1.0-hybrid gene20636-v1.0-hybrid gene20645-v1.0-hybrid
gene20655-v1.0-hybrid gene20658-v1.0-hybrid gene20684-v1.0-hybrid gene20687-v1.0-hybrid gene20694-v1.0-hybrid gene20697-v1.0-hybrid gene20700-v1.0-hybrid gene20705-v1.0-hybrid gene20707-v1.0-hybrid gene20715-v1.0-hybrid gene20717-v1.0-hybrid gene20722-v1.0-hybrid gene20744-v1.0-hybrid gene20751-v1.0-hybrid gene20784-v1.0-hybrid gene20785-v1.0-hybrid gene20787-v1.0-hybrid gene20788-v1.0-hybrid gene20789-v1.0-hybrid gene20790-v1.0-hybrid gene20793-v1.0-hybrid gene20797-v1.0-hybrid gene20800-v1.0-hybrid gene20803-v1.0-hybrid gene20812-v1.0-hybrid
gene20815-v1.0-hybrid gene20816-v1.0-hybrid gene20818-v1.0-hybrid gene20826-v1.0-hybrid gene20832-v1.0-hybrid gene20843-v1.0-hybrid gene20861-v1.0-hybrid gene20867-v1.0-hybrid gene20881-v1.0-hybrid gene20893-v1.0-hybrid gene20895-v1.0-hybrid gene20913-v1.0-hybrid gene20914-v1.0-hybrid gene20915-v1.0-hybrid gene20918-v1.0-hybrid gene20924-v1.0-hybrid gene20927-v1.0-hybrid gene20928-v1.0-hybrid gene20932-v1.0-hybrid gene20939-v1.0-hybrid gene20948-v1.0-hybrid gene20949-v1.0-hybrid gene20951-v1.0-hybrid gene20954-v1.0-hybrid gene20958-v1.0-hybrid
gene20975-v1.0-hybrid gene20976-v1.0-hybrid gene20977-v1.0-hybrid gene20990-v1.0-hybrid gene20992-v1.0-hybrid gene20994-v1.0-hybrid gene20996-v1.0-hybrid gene20997-v1.0-hybrid gene20998-v1.0-hybrid gene21001-v1.0-hybrid gene21002-v1.0-hybrid gene21003-v1.0-hybrid gene21007-v1.0-hybrid gene21009-v1.0-hybrid gene21010-v1.0-hybrid gene21018-v1.0-hybrid gene21020-v1.0-hybrid gene21030-v1.0-hybrid gene21038-v1.0-hybrid gene21045-v1.0-hybrid gene21046-v1.0-hybrid gene21053-v1.0-hybrid gene21055-v1.0-hybrid gene21058-v1.0-hybrid gene21061-v1.0-hybrid

Regulon: gene26628-v1.0-hybrid targets
